Organism: Entomobacter blattae. Proteins placed by automatic annotation (unreviewed entries).

Sub-pathway: FAD from FMN
Step 1 of 1: FAD synthase (EC 2.7.7.2); riboflavin kinase (EC 2.7.1.26). Genes: ribF (JGUZn3_23170, A0A7H1NUQ8)
  FMN + ATP + H(+) = FAD + diphosphate [RHEA:17237]
  riboflavin + ATP = FMN + ADP + H(+) [RHEA:14357]

Pathway: FAD biosynthesis (cofactor biosynthesis) in Entomobacter blattae.
